A KEGG organism pathway
Organism: Ilyobacter polytropus (Prokaryotes > Bacteria > Fusobacteriota > Ilyobacter)
The steps and any description are KEGG's general ones. This genome's genes are matched to them by orthology.

Reactions:
Palmitoyl-CoA => Hexadecanoic acid. Palmitoyl-CoA + H2O <=> CoA + Hexadecanoic acid (R01274, EC 3.1.2.2, 3.1.2.-). Catalysed by acyl-CoA thioesterase I: Ilyop_2534; acyl-CoA thioesterase: Ilyop_0463.

This pathway is Biosynthesis of unsaturated fatty acids - Ilyobacter polytropus.
KEGG pathway ipo01040
Class: Metabolism > Lipid metabolism
